Pathway: Benzoate degradation - Moritella sp. 36
KEGG pathway moq00362
Organism: Moritella sp. 36 (Prokaryotes > Bacteria > other Gammaproteobacteria > Moritella)
The steps and any description are KEGG's general ones. This genome's genes are matched to them by orthology.
Only part of this genome's gene assignments is listed here.
Class: Metabolism > Xenobiotics biodegradation and metabolism

[Reactions]
  Cyclohexane-1-carboxylate => trans-4-Hydroxycyclohexanecarboxylate. Cyclohexane-1-carboxylate + 2 Reduced ferredoxin + Oxygen + 2 H+ <=> trans-4-Hydroxycyclohexanecarboxylate + 2 Oxidized ferredoxin + H2O (R13327, EC 1.14.15.40). Catalysed by ferredoxin, 2Fe-2S: fdx (HWV03_18680).
  3-Oxoadipyl-CoA => Succinyl-CoA + Acetyl-CoA. Succinyl-CoA + Acetyl-CoA <=> CoA + 3-Oxoadipyl-CoA (R00829, EC 2.3.1.16). Catalysed by acetyl-CoA acyltransferase: fadA (HWV03_00105), fadI (HWV03_15450).
  2-Carboxy-2,5-dihydro-5-oxofuran-2-acetate <=> 2-Oxo-2,3-dihydrofuran-5-acetate. 2-Carboxy-2,5-dihydro-5-oxofuran-2-acetate <=> 2-Oxo-2,3-dihydrofuran-5-acetate + CO2 (R03470, EC 4.1.1.44). Catalysed by 4-carboxymuconolactone decarboxylase: HWV03_10520, HWV03_20110.
  3-Hydroxypimeloyl-CoA => 3-Oxopimeloyl-CoA. 3-Hydroxypimeloyl-CoA + NAD+ <=> 3-Oxopimeloyl-CoA + NADH + H+ (R05305, EC 1.1.1.35). Catalysed by 3-hydroxyacyl-CoA dehydrogenase / enoyl-CoA hydratase / 3-hydroxybutyryl-CoA epimerase / enoyl-CoA isomerase: fadB (HWV03_00110).
  3-Oxopimeloyl-CoA => Glutaryl-CoA. 3-Oxopimeloyl-CoA + CoA <=> Glutaryl-CoA + Acetyl-CoA (R05586, EC 2.3.1.16). Catalysed by acetyl-CoA acyltransferase: fadA, fadI.
  Crotonoyl-CoA => (S)-3-Hydroxybutanoyl-CoA. (S)-3-Hydroxybutanoyl-CoA <=> Crotonoyl-CoA + H2O (R03026, EC 4.2.1.17). Catalysed by 3-hydroxyacyl-CoA dehydrogenase / enoyl-CoA hydratase / 3-hydroxybutyryl-CoA epimerase / enoyl-CoA isomerase: fadB.
  Acetoacetyl-CoA => Acetyl-CoA. 2 Acetyl-CoA <=> CoA + Acetoacetyl-CoA (R00238, EC 2.3.1.16, 2.3.1.9). Catalysed by acetyl-CoA C-acetyltransferase: HWV03_00295, HWV03_10455, HWV03_12070; acetyl-CoA acyltransferase: fadA, fadI.
